A KEGG organism pathway
Organism: Shewanella baltica OS195 (Prokaryotes > Bacteria > other Gammaproteobacteria > Shewanella)
Projected from a reference pathway through KEGG orthologs, so not all of it need apply to this organism.

[Reaction sequence 1]
1) Acetyl-CoA <=> Acetyl phosphate. Acetyl-CoA + Orthophosphate <=> CoA + Acetyl phosphate (R00230, EC 2.3.1.8). Catalysed by phosphate acetyltransferase: Sbal195_2773.
2) Acetyl phosphate <=> Acetate. ATP + Acetate <=> ADP + Acetyl phosphate (R00315, EC 2.7.2.1). Catalysed by acetate kinase: Sbal195_2772.

[Further reactions]
  L-Glutamate => 2-Oxoglutarate. L-Glutamate + NAD+ + H2O <=> 2-Oxoglutarate + Ammonia + NADH + H+ (R00243, EC 1.4.1.2). Catalysed by glutamate dehydrogenase: Sbal195_2553.
  Taurine => 5-L-Glutamyl-taurine. (5-L-Glutamyl)-peptide + Taurine <=> Peptide + 5-L-Glutamyl-taurine (R01687, EC 2.3.2.2). Catalysed by gamma-glutamyltranspeptidase / glutathione hydrolase: Sbal195_2733, Sbal195_3814.
  L-Alanine <=> Pyruvate. L-Alanine + NAD+ + H2O <=> Pyruvate + Ammonia + NADH + H+ (R00396, EC 1.4.1.1). Catalysed by alanine dehydrogenase: Sbal195_2325.

This pathway is Taurine and hypotaurine metabolism - Shewanella baltica OS195.
KEGG pathway sbn00430
Class: Metabolism > Metabolism of other amino acids

[Modules complete in this genome]
  Phosphate acetyltransferase-acetate kinase pathway, acetyl-CoA => acetate (M00579)
